L-serine biosynthesis in Leptospira harrisiae

Class: Amino-acid biosynthesis. Proteins placed by automatic annotation (unreviewed entries).

Sub-pathway: L-serine from 3-phospho-D-glycerate
Step 1 of 3: phosphoglycerate dehydrogenase (EC 1.1.1.95); 2-oxoglutarate reductase (EC 1.1.1.399). Genes: CH364_08390 (A0A2N0APE0)
  (2R)-3-phosphoglycerate + NAD(+) = 3-phosphooxypyruvate + NADH + H(+) [RHEA:12641]
  (R)-2-hydroxyglutarate + NAD(+) = 2-oxoglutarate + NADH + H(+) [RHEA:49612]
Step 2 of 3: phosphoserine transaminase (EC 2.6.1.52). Genes: serC (CH364_12330, A0A2N0AIK3)
  O-phospho-L-serine + 2-oxoglutarate = 3-phosphooxypyruvate + L-glutamate [RHEA:14329]
  4-(phosphooxy)-L-threonine + 2-oxoglutarate = (R)-3-hydroxy-2-oxo-4-phosphooxybutanoate + L-glutamate [RHEA:16573]
Step 3 of 3: phosphoserine phosphatase (EC 3.1.3.3). Genes: serB (CH364_03040, A0A2N0ALT6)
  O-phospho-L-serine + H2O = L-serine + phosphate [RHEA:21208]
  O-phospho-D-serine + H2O = D-serine + phosphate [RHEA:24873]
